Organism: Mus musculus (translated from human by orthology)

Regulation collected from pathway and interaction resources:
Trpm7 (Transient receptor potential cation channel subfamily M member 7) acts on [this gene product] [PhosphoSite, REACH, iPTMnet; PMID 19137675, 28226242]
Ctnnb1 (Catenin beta-1) represses transcription of [this gene product] [TFactS; PMID 16132617]
E2f4 (Transcription factor E2F4) regulates transcription of [this gene product] [HTRIdb; PMID 17531812]
Foxp3 (Forkhead box protein P3) regulates transcription of [this gene product] [HTRIdb; PMID 20554955]
Phosphorylation at Ser2 by Trpm7 [PhosphoSite, REACH; PMID 28226242]
Phosphorylation at Thr54 by Trpm7 [PhosphoSite, REACH; PMID 28226242]

Target: Tmod1
Identifier: P49813
Protein name: Tropomodulin-1